Organism: Mastacembelus armatus. Proteins placed by automatic annotation (unreviewed entries).

Sub-pathway: thiamine diphosphate from thiamine
Step 1 of 1. Genes: ENSMAMG00000028295.1 (A0A7N8YI30)
  thiamine + UTP = thiamine diphosphate + UMP + H(+) [RHEA:79423]

Pathway: thiamine diphosphate biosynthesis (cofactor biosynthesis) in Mastacembelus armatus.
